Glutathione metabolism in Rhizobium giardinii bv giardinii H152
Subsystem of AGORA2 Rhizobium giardinii bv giardinii H152, a genome-scale metabolic model of Rhizobium giardinii bv giardinii H152, version 2.01. It holds 8 reactions and 12 genes.

1. (5-Glutamyl)-peptide:amino-acid 5-glutamyltransferase (5GLUP5T1), EC 2.3.2.2
   L-3-Cyanoalanine + L-glutamate + H+ ⇌ gamma-Glutamyl-beta-cyanoalanine + H2O  (cytosol)
   Genes: A3AY_RS0132050

2. (5-Glutamyl)-peptide:amino-acid 5-glutamyltransferase (5GLUP5T2), EC 2.3.2.2
   L-3-Cyanoalanine + L-glutamate + 2 H+ → gamma-Glutamyl-3-aminopropiononitrile + CO2 + H2O  (cytosol)
   Genes: A3AY_RS0132050

3. Alanyl Aminopeptidase (Cys-Gly) (AMPTASECG), EC 3.4.11.1, 3.4.11.2, 3.4.11.23, 3.4.13.-, 3.4.13.18
   L-cysteinylglycine + H2O → L-cysteine + Glycine  (cytosol)
   Genes: (A3AY_RS0108530 or A3AY_RS0117020) or A3AY_RS0119625 or A3AY_RS0131210 or A3AY_RS0127305 or A3AY_RS0100735

4. Gamma-Glutamylcysteine Synthetase (GLUCYS), EC 6.3.2.2
   ATP + L-cysteine + L-glutamate → ADP + gamma-L-Glutamyl-L-cysteine + H+ + phosphate  (cytosol)
   Genes: A3AY_RS0133255

5. Glutathione Synthetase (GTHS), EC 6.3.2.3
   ATP + gamma-L-Glutamyl-L-cysteine + Glycine → ADP + Reduced glutathione + H+ + phosphate  (cytosol)
   Genes: A3AY_RS0100925 or A3AY_RS0132120

6. Glutathione Peroxidase (GTHP), EC 1.11.1.9
   2 Reduced glutathione + Hydrogen peroxide → Oxidized glutathione + 2 H2O  (cytosol)
   Genes: A3AY_RS36790

7. glutathione disulfide reductase (GTHRD), EC 1.8.1.7
   2 Reduced glutathione + NADP+ ⇌ Oxidized glutathione + H+ + NADPH  (cytosol)
   Genes: A3AY_RS0105200

8. Gamma-glutamyltransferase (GGTA), EC 2.3.2.2
   L-cysteinylglycine + L-glutamate → Reduced glutathione + H2O  (cytosol)
   Genes: A3AY_RS0132050